# Aminoacyl-tRNA biosynthesis - Vagococcus penaei
KEGG pathway vpi00970
Organism: Vagococcus penaei (Prokaryotes > Bacteria > Bacilli > Vagococcus)
Projected from a reference pathway through KEGG orthologs, so not all of it need apply to this organism.
Class: Genetic Information Processing > Translation

[Reactions]
* L-Tyrosine => L-Tyrosyl-tRNA(Tyr). ATP + L-Tyrosine + tRNA(Tyr) <=> AMP + Diphosphate + L-Tyrosyl-tRNA(Tyr) (R02918, EC 6.1.1.1). Catalysed by tyrosyl-tRNA synthetase: BW732_08485.
* L-Alanine => L-Alanyl-tRNA. ATP + L-Alanine + tRNA(Ala) <=> AMP + Diphosphate + L-Alanyl-tRNA (R03038, EC 6.1.1.7). Catalysed by alanyl-tRNA synthetase: BW732_10090.
* L-Arginine => L-Arginyl-tRNA(Arg). ATP + L-Arginine + tRNA(Arg) <=> AMP + Diphosphate + L-Arginyl-tRNA(Arg) (R03646, EC 6.1.1.19). Catalysed by arginyl-tRNA synthetase: BW732_06970.
* L-Asparagine => L-Asparaginyl-tRNA(Asn). ATP + L-Asparagine + tRNA(Asn) <=> AMP + Diphosphate + L-Asparaginyl-tRNA(Asn) (R03648, EC 6.1.1.22). Catalysed by asparaginyl-tRNA synthetase: BW732_01565.
* L-Asparaginyl-tRNA(Asn) => L-Aspartyl-tRNA(Asn). L-Asparaginyl-tRNA(Asn) + L-Glutamate + Orthophosphate + ADP <=> L-Aspartyl-tRNA(Asn) + L-Glutamine + ATP + H2O (R04212, EC 6.3.5.6). Catalysed by aspartyl-tRNA(Asn)/glutamyl-tRNA(Gln) amidotransferase subunit A: gatA (BW732_00910); aspartyl-tRNA(Asn)/glutamyl-tRNA(Gln) amidotransferase subunit B: BW732_00905; aspartyl-tRNA(Asn)/glutamyl-tRNA(Gln) amidotransferase subunit C: BW732_00915.
* L-Cysteine => L-Cysteinyl-tRNA(Cys). ATP + L-Cysteine + tRNA(Cys) <=> AMP + Diphosphate + L-Cysteinyl-tRNA(Cys) (R03650, EC 6.1.1.16). Catalysed by cysteinyl-tRNA synthetase: BW732_04450.
* L-Glutamate => L-Glutamyl-tRNA(Gln). ATP + L-Glutamate + tRNA(Gln) <=> AMP + Diphosphate + L-Glutamyl-tRNA(Gln) (R03651, EC 6.1.1.24). Catalysed by nondiscriminating glutamyl-tRNA synthetase: BW732_04460.
* Glutaminyl-tRNA => L-Glutamyl-tRNA(Gln). Glutaminyl-tRNA + L-Glutamate + Orthophosphate + ADP <=> L-Glutamyl-tRNA(Gln) + L-Glutamine + ATP + H2O (R03905, EC 6.3.5.7). Catalysed by aspartyl-tRNA(Asn)/glutamyl-tRNA(Gln) amidotransferase subunit A: gatA; aspartyl-tRNA(Asn)/glutamyl-tRNA(Gln) amidotransferase subunit B: BW732_00905; aspartyl-tRNA(Asn)/glutamyl-tRNA(Gln) amidotransferase subunit C: BW732_00915.
* Glycine => Glycyl-tRNA(Gly). ATP + Glycine + tRNA(Gly) <=> AMP + Diphosphate + Glycyl-tRNA(Gly) (R03654, EC 6.1.1.14). Catalysed by glycyl-tRNA synthetase alpha chain: BW732_00975; glycyl-tRNA synthetase beta chain: BW732_00970.
* L-Histidine => L-Histidyl-tRNA(His). ATP + L-Histidine + tRNA(His) <=> AMP + Diphosphate + L-Histidyl-tRNA(His) (R03655, EC 6.1.1.21). Catalysed by histidyl-tRNA synthetase: BW732_11040.
* L-Isoleucine => L-Isoleucyl-tRNA(Ile). ATP + L-Isoleucine + tRNA(Ile) <=> AMP + Diphosphate + L-Isoleucyl-tRNA(Ile) (R03656, EC 6.1.1.5). Catalysed by isoleucyl-tRNA synthetase: BW732_09445.
* L-Leucine => L-Leucyl-tRNA. ATP + L-Leucine + tRNA(Leu) <=> AMP + Diphosphate + L-Leucyl-tRNA (R03657, EC 6.1.1.4). Catalysed by leucyl-tRNA synthetase: BW732_06765.
* L-Lysine => L-Lysyl-tRNA. ATP + L-Lysine + tRNA(Lys) <=> AMP + Diphosphate + L-Lysyl-tRNA (R03658, EC 6.1.1.6). Catalysed by lysyl-tRNA synthetase, class II: BW732_06875.
* L-Methionine => L-Methionyl-tRNA. ATP + L-Methionine + tRNA(Met) <=> AMP + Diphosphate + L-Methionyl-tRNA (R03659, EC 6.1.1.10). Catalysed by methionyl-tRNA synthetase: BW732_04380.
* L-Methionyl-tRNA + 10-Formyltetrahydrofolate <=> Tetrahydrofolate + N-Formylmethionyl-tRNA (R03940, EC 2.1.2.9). Catalysed by methionyl-tRNA formyltransferase: BW732_07405.
* L-Phenylalanine => L-Phenylalanyl-tRNA(Phe). ATP + L-Phenylalanine + tRNA(Phe) <=> AMP + Diphosphate + L-Phenylalanyl-tRNA(Phe) (R03660, EC 6.1.1.20). Catalysed by phenylalanyl-tRNA synthetase alpha chain: BW732_11285; phenylalanyl-tRNA synthetase beta chain: BW732_11290.
* L-Proline => L-Prolyl-tRNA(Pro). ATP + L-Proline + tRNA(Pro) <=> AMP + Diphosphate + L-Prolyl-tRNA(Pro) (R03661, EC 6.1.1.15). Catalysed by prolyl-tRNA synthetase: BW732_02515, BW732_07295.
* L-Serine => L-Seryl-tRNA(Ser). ATP + L-Serine + tRNA(Ser) <=> AMP + Diphosphate + L-Seryl-tRNA(Ser) (R03662, EC 6.1.1.11). Catalysed by seryl-tRNA synthetase: BW732_06350.
* L-Threonine => L-Threonyl-tRNA(Thr). ATP + L-Threonine + tRNA(Thr) <=> AMP + Diphosphate + L-Threonyl-tRNA(Thr) (R03663, EC 6.1.1.3). Catalysed by threonyl-tRNA synthetase: BW732_11095.
* L-Tryptophan => L-Tryptophanyl-tRNA(Trp). ATP + L-Tryptophan + tRNA(Trp) <=> AMP + Diphosphate + L-Tryptophanyl-tRNA(Trp) (R03664, EC 6.1.1.2). Catalysed by tryptophanyl-tRNA synthetase: BW732_08585.
* L-Valine => L-Valyl-tRNA(Val). ATP + L-Valine + tRNA(Val) <=> AMP + Diphosphate + L-Valyl-tRNA(Val) (R03665, EC 6.1.1.9). Catalysed by valyl-tRNA synthetase: BW732_09230.
* L-Aspartate => L-Aspartyl-tRNA(Asp). tRNA(Asp) + L-Aspartate + ATP <=> L-Aspartyl-tRNA(Asp) + Diphosphate + AMP (R05577, EC 6.1.1.12). Catalysed by aspartyl-tRNA synthetase: BW732_05045.
* L-Glutamate => L-Glutamyl-tRNA(Glu). tRNA(Glu) + L-Glutamate + ATP <=> L-Glutamyl-tRNA(Glu) + Diphosphate + AMP (R05578, EC 6.1.1.24). Catalysed by nondiscriminating glutamyl-tRNA synthetase: BW732_04460.
* L-Serine => L-Seryl-tRNA(Sec). ATP + L-Serine + tRNA(Sec) <=> AMP + Diphosphate + L-Seryl-tRNA(Sec) (R08218, EC 6.1.1.11). Catalysed by seryl-tRNA synthetase: BW732_06350.

[Other genes on the map]
* BW732_04015: tRNA-Ala [K14218]
* BW732_04075: tRNA-Ala [K14218]
* BW732_09720: tRNA-Ala [K14218]
* BW732_09280: tRNA-Arg [K14219]
* BW732_03240: tRNA-Arg [K14219]
* BW732_04030: tRNA-Arg [K14219]
* BW732_06280: tRNA-Arg [K14219]
* BW732_06920: tRNA-Arg [K14219]
* BW732_04000: tRNA-Asn [K14220]
* BW732_09735: tRNA-Asn [K14220]
* BW732_06215: tRNA-Asp [K14221]
* BW732_06250: tRNA-Asp [K14221]
* BW732_09750: tRNA-Asp [K14221]
* BW732_09810: tRNA-Asp [K14221]
* BW732_09780: tRNA-Cys [K14222]
* BW732_03010: tRNA-Gln [K14223]
* BW732_09775: tRNA-Gln [K14223]
* BW732_09795: tRNA-Gln [K14223]
* BW732_09830: tRNA-Gln [K14223]
* BW732_06190: tRNA-Glu [K14224]
* BW732_06230: tRNA-Glu [K14224]
* BW732_09745: tRNA-Glu [K14224]
* BW732_09805: tRNA-Glu [K14224]
* BW732_04040: tRNA-Gly [K14225]
* BW732_06205: tRNA-Gly [K14225]
* BW732_06245: tRNA-Gly [K14225]
* BW732_06290: tRNA-Gly [K14225]
* BW732_06910: tRNA-Gly [K14225]
* BW732_09770: tRNA-His [K14226]
* BW732_09790: tRNA-His [K14226]
* BW732_09825: tRNA-His [K14226]
* BW732_06200: tRNA-Ile [K14227]
* BW732_06240: tRNA-Ile [K14227]
* BW732_04050: tRNA-Leu [K14228]
* BW732_04035: tRNA-Leu [K14228]
* BW732_09785: tRNA-Leu [K14228]
* BW732_08820: tRNA-Leu [K14228]
* BW732_06300: tRNA-Leu [K14228]
* BW732_06285: tRNA-Leu [K14228]
* BW732_06915: tRNA-Leu [K14228]
* BW732_04055: tRNA-Lys [K14229]
* BW732_06305: tRNA-Lys [K14229]
* BW732_06900: tRNA-Lys [K14229]
* BW732_08665: tRNA-Lys [K14229]
* BW732_06220: tRNA-Met [K14230]
* BW732_06255: tRNA-Met [K14230]
* BW732_06265: tRNA-Met [K14230]
* BW732_06270: tRNA-Met [K14230]
* BW732_06210: tRNA-Phe [K14231]
* BW732_09755: tRNA-Phe [K14231]
* BW732_09815: tRNA-Phe [K14231]
* BW732_04025: tRNA-Pro [K14232]
* BW732_06275: tRNA-Pro [K14232]
* BW732_06195: tRNA-Ser [K14233]
* BW732_06225: tRNA-Ser [K14233]
* BW732_06260: tRNA-Ser [K14233]
* BW732_06235: tRNA-Ser [K14233]
* BW732_09740: tRNA-Ser [K14233]
* BW732_04045: tRNA-Thr [K14234]
* BW732_01725: tRNA-Thr [K14234]
* BW732_06295: tRNA-Thr [K14234]
* BW732_06905: tRNA-Thr [K14234]
* BW732_09765: tRNA-Trp [K14235]
* BW732_03015: tRNA-Tyr [K14236]
* BW732_09760: tRNA-Tyr [K14236]
* BW732_09820: tRNA-Tyr [K14236]
* BW732_04060: tRNA-Val [K14237]
* BW732_06310: tRNA-Val [K14237]
* BW732_06895: tRNA-Val [K14237]
